Phosphatidylcholine biosynthesis in Fusarium mangiferae

Class: Phospholipid metabolism. Proteins placed by automatic annotation (unreviewed entries).

Member: phosphatidylethanolamine N-methyltransferase (EC 2.1.1.17). Genes: FMAN_02332 (A0A1L7TRP1)
  a 1,2-diacyl-sn-glycero-3-phosphoethanolamine + S-adenosyl-L-methionine = a 1,2-diacyl-sn-glycero-3-phospho-N-methylethanolamine + S-adenosyl-L-homocysteine + H(+) [RHEA:11164]
Member: phosphatidyl-N-methylethanolamine N-methyltransferase (EC 2.1.1.71). Genes: FMAN_09130 (A0A1L7T4A8)
  a 1,2-diacyl-sn-glycero-3-phospho-N-methylethanolamine + S-adenosyl-L-methionine = a 1,2-diacyl-sn-glycero-3-phospho-N,N-dimethylethanolamine + S-adenosyl-L-homocysteine + H(+) [RHEA:32735]
  a 1,2-diacyl-sn-glycero-3-phospho-N,N-dimethylethanolamine + S-adenosyl-L-methionine = a 1,2-diacyl-sn-glycero-3-phosphocholine + S-adenosyl-L-homocysteine + H(+) [RHEA:32739]
